Pathway: One carbon pool by folate - Thermoanaerobacter italicus
KEGG pathway tit00670
Organism: Thermoanaerobacter italicus (Prokaryotes > Bacteria > Clostridia > Thermoanaerobacter)
Projected from a reference pathway through KEGG orthologs, so not all of it need apply to this organism.
Class: Metabolism > Metabolism of cofactors and vitamins

[C1-unit interconversion, prokaryotes (module M00140, complete in this genome)]
(1) Tetrahydrofolate <=> 5,10-Methylenetetrahydrofolate. 5,10-Methylenetetrahydrofolate + Glycine + H2O <=> Tetrahydrofolate + L-Serine (R00945, EC 2.1.2.1). Catalysed by glycine hydroxymethyltransferase: Thit_1812.
(2) 5,10-Methylenetetrahydrofolate <=> 5,10-Methenyltetrahydrofolate. 5,10-Methylenetetrahydrofolate + NADP+ <=> 5,10-Methenyltetrahydrofolate + NADPH (R01220, EC 1.5.1.5). Catalysed by methylenetetrahydrofolate dehydrogenase (NADP+) / methenyltetrahydrofolate cyclohydrolase: Thit_1087.
(3) 5,10-Methenyltetrahydrofolate <=> 10-Formyltetrahydrofolate. 5,10-Methenyltetrahydrofolate + H2O <=> 10-Formyltetrahydrofolate + H+ (R01655, EC 3.5.4.9). Catalysed by methylenetetrahydrofolate dehydrogenase (NADP+) / methenyltetrahydrofolate cyclohydrolase: Thit_1087; methenyltetrahydrofolate cyclohydrolase: Thit_0429.
(4) 10-Formyltetrahydrofolate <=> Tetrahydrofolate. Tetrahydrofolate + Formate + ATP <=> ADP + Orthophosphate + 10-Formyltetrahydrofolate (R00943, EC 6.3.4.3). Catalysed by formate--tetrahydrofolate ligase: Thit_2055.

[Further reactions]
* L-Methionine => S-Adenosyl-L-methionine. Orthophosphate + Diphosphate + S-Adenosyl-L-methionine <=> ATP + L-Methionine + H2O (R00177, EC 2.5.1.6). Catalysed by S-adenosylmethionine synthetase: Thit_0464.
* 5-Methyltetrahydrofolate <=> Tetrahydrofolate. 5-Methyltetrahydrofolate + L-Homocysteine <=> Tetrahydrofolate + L-Methionine (R00946, EC 2.1.1.13). Catalysed by 5-methyltetrahydrofolate--homocysteine methyltransferase: Thit_1600.
* Tetrahydrofolate <=> 5,10-Methylenetetrahydrofolate. [Protein]-S8-aminomethyldihydrolipoyllysine + Tetrahydrofolate <=> Dihydrolipoylprotein + 5,10-Methylenetetrahydrofolate + Ammonia (R04125, EC 2.1.2.10). Catalysed by glycine cleavage system T protein (aminomethyltransferase): Thit_0253.
* 5,10-Methylenetetrahydrofolate => 5-Methyltetrahydrofolate. 5-Methyltetrahydrofolate + NAD+ <=> 5,10-Methylenetetrahydrofolate + NADH + H+ (R07168, EC 1.5.1.54). Catalysed by methylenetetrahydrofolate reductase (NADH): Thit_1601.
* 5,10-Methenyltetrahydrofolate => Folinic acid. Folinic acid <=> 5,10-Methenyltetrahydrofolate + H2O (R02300, EC 2.1.2.10). Catalysed by glycine cleavage system T protein (aminomethyltransferase): Thit_0253.
* Folinic acid => 5,10-Methenyltetrahydrofolate. ATP + Folinic acid + H+ <=> ADP + Orthophosphate + 5,10-Methenyltetrahydrofolate (R02301, EC 6.3.3.2). Catalysed by glutamate formiminotransferase / 5-formyltetrahydrofolate cyclo-ligase: Thit_0420.
* 5-Formiminotetrahydrofolate <=> Tetrahydrofolate. 5-Formiminotetrahydrofolate + L-Glutamate <=> Tetrahydrofolate + N-Formimino-L-glutamate (R02287, EC 2.1.2.5). Catalysed by glutamate formiminotransferase / 5-formyltetrahydrofolate cyclo-ligase: Thit_0420.
* 5,10-Methenyltetrahydrofolate => Tetrahydrofolate. 5'-Phosphoribosylglycinamide + 5,10-Methenyltetrahydrofolate + H2O <=> 5'-Phosphoribosyl-N-formylglycinamide + Tetrahydrofolate (R04326, EC 2.1.2.2). Catalysed by phosphoribosylglycinamide formyltransferase 1: Thit_0575.
* Folinic acid => Tetrahydrofolate. Folinic acid + L-Glutamate <=> Tetrahydrofolate + N-Formyl-L-glutamate (R03189, EC 2.1.2.5). Catalysed by glutamate formiminotransferase / 5-formyltetrahydrofolate cyclo-ligase: Thit_0420.
* 10-Formyltetrahydrofolate <=> Tetrahydrofolate. 10-Formyltetrahydrofolate + 5'-Phosphoribosylglycinamide <=> Tetrahydrofolate + 5'-Phosphoribosyl-N-formylglycinamide (R04325, EC 2.1.2.2). Catalysed by phosphoribosylglycinamide formyltransferase 1: Thit_0575.
* 10-Formyltetrahydrofolate <=> Tetrahydrofolate. 10-Formyltetrahydrofolate + 1-(5'-Phosphoribosyl)-5-amino-4-imidazolecarboxamide <=> Tetrahydrofolate + 1-(5'-Phosphoribosyl)-5-formamido-4-imidazolecarboxamide (R04560, EC 2.1.2.3). Catalysed by phosphoribosylaminoimidazolecarboxamide formyltransferase / IMP cyclohydrolase: Thit_0576.

[Other genes on the map]
* Thit_0250: Glycine dehydrogenase (decarboxylating) [K00282; EC 1.4.4.2]
* Thit_0249: Glycine dehydrogenase (decarboxylating) [K00283; EC 1.4.4.2]
* Thit_0255: dihydrolipoamide dehydrogenase [K00382; EC 1.8.1.4]
* Thit_1504: dihydrolipoamide dehydrogenase [K00382; EC 1.8.1.4]
* Thit_0251: glycine cleavage system H protein [K02437]

[Modules complete in this genome]
* C1-unit interconversion, prokaryotes (M00140)
* Glycine cleavage system (M00621)
